Dimethylallyl diphosphate biosynthesis in Alkalibaculum sporogenes

Class: Isoprenoid biosynthesis. Proteins placed by automatic annotation (unreviewed entries).

Sub-pathway: dimethylallyl diphosphate from (2E)-4-hydroxy-3-methylbutenyl diphosphate
Step 1 of 1: 4-hydroxy-3-methylbut-2-enyl diphosphate reductase (EC 1.17.7.4). Genes: ispH (GC105_05310, A0A6A7K6W7)
  dimethylallyl diphosphate + 2 oxidized [2Fe-2S]-[ferredoxin] + H2O = (2E)-4-hydroxy-3-methylbut-2-enyl diphosphate + 2 reduced [2Fe-2S]-[ferredoxin] + 2 H(+) [RHEA:24825]
  isopentenyl diphosphate + 2 oxidized [2Fe-2S]-[ferredoxin] + H2O = (2E)-4-hydroxy-3-methylbut-2-enyl diphosphate + 2 reduced [2Fe-2S]-[ferredoxin] + 2 H(+) [RHEA:24488]
